Organism: Peribacillus deserti. Proteins placed by automatic annotation (unreviewed entries).

Sub-pathway: acetyl-CoA from myo-inositol
Step 7 of 7: methylmalonate-semialdehyde dehydrogenase (CoA acylating) (EC 1.2.1.27). Genes: mmsA (CUU66_12935, A0A2N5M547), mmsA (CUU66_09890, A0A2N5M6R3)
  3-oxopropanoate + NAD(+) + CoA + H2O = hydrogencarbonate + acetyl-CoA + NADH + H(+) [RHEA:76615]
  2-methyl-3-oxopropanoate + NAD(+) + CoA + H2O = propanoyl-CoA + hydrogencarbonate + NADH + H(+) [RHEA:20804]

Pathway: myo-inositol degradation into acetyl-CoA (polyol metabolism) in Peribacillus deserti.
